Organism: Lysobacter spongiicola DSM 21749. Proteins placed by automatic annotation (unreviewed entries).

Sub-pathway: (R)-lactate from methylglyoxal
Step 2 of 2: hydroxyacylglutathione hydrolase (EC 3.1.2.6). Genes: gloB (SAMN02745674_00967, A0A1T4NYL4)
  an S-(2-hydroxyacyl)glutathione + H2O = a 2-hydroxy carboxylate + glutathione + H(+) [RHEA:21864]

Pathway: methylglyoxal degradation (secondary metabolite metabolism) in Lysobacter spongiicola DSM 21749.
